Organism: Aspergillus uvarum CBS 121591. Proteins placed by automatic annotation (unreviewed entries).

Other members. Genes: BO82DRAFT_306599 (A0A319CC57)

Pathway: iron-sulfur cluster biosynthesis (cofactor biosynthesis) in Aspergillus uvarum CBS 121591.
